Lipoprotein biosynthesis (diacylglyceryl transfer) in Azorhizobium caulinodans ORS 571

Class: Protein modification. Proteins placed by automatic annotation (unreviewed entries).

Member: phosphatidylglycerol--prolipoprotein diacylglyceryl transferase (EC 2.5.1.145). Genes: lgt (AZC_3982, A8IL31)
  L-cysteinyl-[prolipoprotein] + a 1,2-diacyl-sn-glycero-3-phospho-(1'-sn-glycerol) = an S-1,2-diacyl-sn-glyceryl-L-cysteinyl-[prolipoprotein] + sn-glycerol 1-phosphate + H(+) [RHEA:56712]
